CDP-diacylglycerol biosynthesis in Algoriphagus chordae

Class: Phospholipid metabolism. Proteins placed by automatic annotation (unreviewed entries).

Sub-pathway: CDP-diacylglycerol from sn-glycerol 3-phosphate
Step 3 of 3: phosphatidate cytidylyltransferase (EC 2.7.7.41). Genes: LV85_01695 (A0A2W7RC43)
  a 1,2-diacyl-sn-glycero-3-phosphate + CTP + H(+) = a CDP-1,2-diacyl-sn-glycerol + diphosphate [RHEA:16229]
